RNA biosynthesis > RNA polymerase II-dependent transcription > transcription termination
Oryza brachyantha, MapMan bin assignment (PLAZA 5.0)

Identifier: 15.3.6
Parent bin: RNA biosynthesis > RNA polymerase II-dependent transcription
Child terms with annotated genes: RNA biosynthesis > RNA polymerase II-dependent transcription > transcription termination > helicase (SEN1) (1); RNA biosynthesis > RNA polymerase II-dependent transcription > transcription termination > R-loop removal (7)

RNA biosynthesis > RNA polymerase II-dependent transcription > transcription termination > helicase (SEN1) (1):
- OB09G21640

RNA biosynthesis > RNA polymerase II-dependent transcription > transcription termination > R-loop removal (7):
LOC102709900, LOC102704761, LOC102711983, OB09G10810, LOC102710628, LOC102712467, LOC102712662
